# LOC104804177 targets

Organism: Tarenaya hassleriana
Source: PlantRegMap
Method: promoter scan with the factor's binding motif, no further support

Genes with the motif in their promoter (810):
LOC104798395 LOC104798422 LOC104798431 LOC104798470 LOC104798515 LOC104798518 LOC104798526 LOC104798578 LOC104798617 LOC104798663 LOC104798672 LOC104798674 LOC104798690 LOC104798714 LOC104798722 LOC104798724 LOC104798726 LOC104798742 LOC104798757 LOC104798939 LOC104798943 LOC104799021 LOC104799082 LOC104799086 LOC104799087
LOC104799141 LOC104799194 LOC104799195 LOC104799196 LOC104799198 LOC104799249 LOC104799258 LOC104799259 LOC104799320 LOC104799362 LOC104799384 LOC104799387 LOC104799393 LOC104799486 LOC104799527 LOC104799571 LOC104799658 LOC104799687 LOC104799709 LOC104799786 LOC104799919 LOC104799935 LOC104799951 LOC104799976 LOC104799986
LOC104800090 LOC104800091 LOC104800198 LOC104800210 LOC104800270 LOC104800271 LOC104800325 LOC104800340 LOC104800343 LOC104800346 LOC104800421 LOC104800424 LOC104800433 LOC104800447 LOC104800448 LOC104800471 LOC104800538 LOC104800608 LOC104800609 LOC104800777 LOC104800849 LOC104800863 LOC104800908 LOC104800931 LOC104800966
LOC104800968 LOC104800981 LOC104801030 LOC104801047 LOC104801058 LOC104801061 LOC104801218 LOC104801296 LOC104801420 LOC104801451 LOC104801465 LOC104801531 LOC104801547 LOC104801561 LOC104801695 LOC104801718 LOC104801723 LOC104801768 LOC104801814 LOC104801821 LOC104801866 LOC104801867 LOC104802030 LOC104802058 LOC104802059
LOC104802092 LOC104802110 LOC104802200 LOC104802205 LOC104802262 LOC104802291 LOC104802303 LOC104802307 LOC104802350 LOC104802503 LOC104802504 LOC104802551 LOC104802556 LOC104802600 LOC104802761 LOC104802830 LOC104802941 LOC104802993 LOC104803150 LOC104803162 LOC104803207 LOC104803221 LOC104803225 LOC104803317 LOC104803321
LOC104803379 LOC104803380 LOC104803403 LOC104803425 LOC104803516 LOC104803572 LOC104803573 LOC104803660 LOC104803711 LOC104803780 LOC104803796 LOC104803801 LOC104803836 LOC104803856 LOC104803857 LOC104803859 LOC104803887 LOC104803923 LOC104803966 LOC104804085 LOC104804094 LOC104804176 LOC104804202 LOC104804211 LOC104804260
LOC104804317 LOC104804356 LOC104804396 LOC104804405 LOC104804416 LOC104804418 LOC104804447 LOC104804478 LOC104804550 LOC104804585 LOC104804586 LOC104804594 LOC104804639 LOC104804695 LOC104804742 LOC104804743 LOC104804749 LOC104804761 LOC104804782 LOC104804784 LOC104804845 LOC104804851 LOC104804866 LOC104804971 LOC104804976
LOC104804992 LOC104805104 LOC104805138 LOC104805186 LOC104805271 LOC104805287 LOC104805290 LOC104805400 LOC104805431 LOC104805472 LOC104805530 LOC104805583 LOC104805584 LOC104805595 LOC104805607 LOC104805702 LOC104805767 LOC104805787 LOC104805802 LOC104805853 LOC104805874 LOC104805890 LOC104805916 LOC104805923 LOC104805957
LOC104805971 LOC104805972 LOC104806090 LOC104806136 LOC104806150 LOC104806183 LOC104806189 LOC104806226 LOC104806240 LOC104806242 LOC104806262 LOC104806263 LOC104806271 LOC104806272 LOC104806340 LOC104806350 LOC104806418 LOC104806455 LOC104806499 LOC104806525 LOC104806539 LOC104806573 LOC104806576 LOC104806577 LOC104806580
LOC104806600 LOC104806609 LOC104806672 LOC104806758 LOC104806769 LOC104806775 LOC104806820 LOC104806892 LOC104806906 LOC104806912 LOC104806923 LOC104806986 LOC104806987 LOC104807002 LOC104807049 LOC104807050 LOC104807066 LOC104807124 LOC104807161 LOC104807331 LOC104807436 LOC104807439 LOC104807459 LOC104807469 LOC104807508
LOC104807518 LOC104807519 LOC104807612 LOC104807626 LOC104807637 LOC104807644 LOC104807697 LOC104807725 LOC104807745 LOC104807803 LOC104807816 LOC104807820 LOC104807876 LOC104807969 LOC104808024 LOC104808032 LOC104808043 LOC104808133 LOC104808169 LOC104808185 LOC104808253 LOC104808374 LOC104808511 LOC104808612 LOC104808619
LOC104808629 LOC104808653 LOC104808698 LOC104808757 LOC104808849 LOC104808863 LOC104808873 LOC104808920 LOC104808922 LOC104808938 LOC104808953 LOC104809005 LOC104809006 LOC104809007 LOC104809100 LOC104809128 LOC104809221 LOC104809229 LOC104809242 LOC104809304 LOC104809305 LOC104809352 LOC104809407 LOC104809434 LOC104809711
LOC104809746 LOC104809814 LOC104809821 LOC104809899 LOC104810037 LOC104810049 LOC104810088 LOC104810112 LOC104810124 LOC104810143 LOC104810187 LOC104810191 LOC104810211 LOC104810219 LOC104810301 LOC104810380 LOC104810388 LOC104810422 LOC104810435 LOC104810500 LOC104810538 LOC104810601 LOC104810703 LOC104810709 LOC104810744
LOC104810757 LOC104810834 LOC104810854 LOC104810865 LOC104810869 LOC104810899 LOC104810904 LOC104810950 LOC104810954 LOC104811025 LOC104811033 LOC104811074 LOC104811089 LOC104811101 LOC104811111 LOC104811158 LOC104811160 LOC104811222 LOC104811252 LOC104811302 LOC104811313 LOC104811314 LOC104811321 LOC104811467 LOC104811488
LOC104811492 LOC104811534 LOC104811535 LOC104811557 LOC104811585 LOC104811597 LOC104811631 LOC104811657 LOC104811800 LOC104811822 LOC104811851 LOC104811888 LOC104811904 LOC104811908 LOC104811935 LOC104811940 LOC104811969 LOC104812138 LOC104812214 LOC104812257 LOC104812291 LOC104812380 LOC104812382 LOC104812455 LOC104812481
LOC104812499 LOC104812513 LOC104812530 LOC104812546 LOC104812598 LOC104812648 LOC104812653 LOC104812664 LOC104812665 LOC104812666 LOC104812682 LOC104812725 LOC104812738 LOC104812761 LOC104812769 LOC104812818 LOC104812819 LOC104812843 LOC104812858 LOC104812870 LOC104812898 LOC104812948 LOC104813011 LOC104813023 LOC104813067
LOC104813081 LOC104813205 LOC104813223 LOC104813257 LOC104813313 LOC104813326 LOC104813360 LOC104813372 LOC104813394 LOC104813411 LOC104813509 LOC104813512 LOC104813524 LOC104813555 LOC104813566 LOC104813633 LOC104813661 LOC104813679 LOC104813760 LOC104813781 LOC104813812 LOC104813817 LOC104813917 LOC104813934 LOC104813969
LOC104814017 LOC104814035 LOC104814181 LOC104814210 LOC104814220 LOC104814251 LOC104814302 LOC104814312 LOC104814359 LOC104814360 LOC104814400 LOC104814516 LOC104814568 LOC104814586 LOC104814634 LOC104814646 LOC104814653 LOC104814697 LOC104814806 LOC104814885 LOC104814942 LOC104814943 LOC104814984 LOC104815024 LOC104815084
LOC104815095 LOC104815163 LOC104815248 LOC104815263 LOC104815264 LOC104815280 LOC104815282 LOC104815307 LOC104815369 LOC104815380 LOC104815420 LOC104815421 LOC104815424 LOC104815426 LOC104815432 LOC104815459 LOC104815480 LOC104815500 LOC104815542 LOC104815690 LOC104815698 LOC104815722 LOC104815741 LOC104815742 LOC104815746
LOC104815764 LOC104815814 LOC104815839 LOC104815955 LOC104815996 LOC104816002 LOC104816019 LOC104816048 LOC104816059 LOC104816086 LOC104816152 LOC104816167 LOC104816228 LOC104816349 LOC104816390 LOC104816394 LOC104816399 LOC104816449 LOC104816496 LOC104816503 LOC104816507 LOC104816511 LOC104816521 LOC104816532 LOC104816592
LOC104816657 LOC104816738 LOC104816813 LOC104816819 LOC104816827 LOC104816828 LOC104816869 LOC104816870 LOC104816978 LOC104816984 LOC104816995 LOC104817042 LOC104817183 LOC104817192 LOC104817197 LOC104817214 LOC104817266 LOC104817343 LOC104817357 LOC104817494 LOC104817582 LOC104817647 LOC104817791 LOC104817803 LOC104817813
LOC104817825 LOC104817827 LOC104817831 LOC104817880 LOC104817881 LOC104817929 LOC104817948 LOC104817968 LOC104818188 LOC104818197 LOC104818227 LOC104818235 LOC104818266 LOC104818284 LOC104818341 LOC104818421 LOC104818435 LOC104818475 LOC104818500 LOC104818660 LOC104818665 LOC104818670 LOC104818732 LOC104818767 LOC104818770
LOC104818812 LOC104818829 LOC104818916 LOC104818917 LOC104818922 LOC104818933 LOC104818947 LOC104818968 LOC104819023 LOC104819043 LOC104819059 LOC104819068 LOC104819072 LOC104819076 LOC104819087 LOC104819092 LOC104819135 LOC104819136 LOC104819138 LOC104819181 LOC104819211 LOC104819240 LOC104819275 LOC104819307 LOC104819349
LOC104819355 LOC104819412 LOC104819485 LOC104819489 LOC104819528 LOC104819530 LOC104819558 LOC104819588 LOC104819714 LOC104819741 LOC104819802 LOC104819814 LOC104819844 LOC104819856 LOC104819876 LOC104819890 LOC104819918 LOC104819919 LOC104819937 LOC104819957 LOC104820035 LOC104820052 LOC104820059 LOC104820178 LOC104820275
LOC104820293 LOC104820347 LOC104820354 LOC104820368 LOC104820382 LOC104820447 LOC104820464 LOC104820479 LOC104820514 LOC104820539 LOC104820563 LOC104820567 LOC104820572 LOC104820637 LOC104820713 LOC104820759 LOC104820818 LOC104820842 LOC104820878 LOC104820941 LOC104820968 LOC104820990 LOC104821005 LOC104821020 LOC104821022
LOC104821087 LOC104821275 LOC104821382 LOC104821420 LOC104821438 LOC104821446 LOC104821467 LOC104821472 LOC104821492 LOC104821515 LOC104821528 LOC104821598 LOC104821630 LOC104821652 LOC104821663 LOC104821712 LOC104821724 LOC104821752 LOC104821785 LOC104821790 LOC104821808 LOC104821848 LOC104821862 LOC104821866 LOC104821900
LOC104821957 LOC104822068 LOC104822174 LOC104822222 LOC104822334 LOC104822362 LOC104822405 LOC104822418 LOC104822491 LOC104822494 LOC104822529 LOC104822532 LOC104822546 LOC104822589 LOC104822632 LOC104822696 LOC104822700 LOC104822726 LOC104822773 LOC104822783 LOC104822803 LOC104822804 LOC104822966 LOC104822969 LOC104823009
LOC104823030 LOC104823053 LOC104823137 LOC104823215 LOC104823249 LOC104823314 LOC104823315 LOC104823368 LOC104823400 LOC104823407 LOC104823481 LOC104823668 LOC104823684 LOC104823709 LOC104823879 LOC104823880 LOC104823910 LOC104823915 LOC104823945 LOC104823969 LOC104823983 LOC104824099 LOC104824109 LOC104824132 LOC104824195
LOC104824220 LOC104824223 LOC104824234 LOC104824257 LOC104824258 LOC104824266 LOC104824267 LOC104824289 LOC104824315 LOC104824329 LOC104824350 LOC104824405 LOC104824548 LOC104824554 LOC104824585 LOC104824627 LOC104824652 LOC104824676 LOC104824711 LOC104824719 LOC104824720 LOC104824740 LOC104824797 LOC104824822 LOC104824883
LOC104824887 LOC104824891 LOC104824916 LOC104824947 LOC104825020 LOC104825024 LOC104825039 LOC104825087 LOC104825092 LOC104825142 LOC104825257 LOC104825259 LOC104825365 LOC104825370 LOC104825449 LOC104825476 LOC104825486 LOC104825492 LOC104825496 LOC104825517 LOC104825524 LOC104825652 LOC104825692 LOC104825696 LOC104825698
LOC104825723 LOC104825767 LOC104825786 LOC104825847 LOC104826016 LOC104826017 LOC104826051 LOC104826092 LOC104826098 LOC104826167 LOC104826236 LOC104826270 LOC104826273 LOC104826310 LOC104826322 LOC104826326 LOC104826356 LOC104826358 LOC104826379 LOC104826435 LOC104826451 LOC104826588 LOC104826757 LOC104826820 LOC104826859
LOC104826949 LOC104826956 LOC104826957 LOC104827012 LOC104827017 LOC104827035 LOC104827159 LOC104827170 LOC104827211 LOC104827223 LOC104827228 LOC104827242 LOC104827251 LOC104827259 LOC104827315 LOC104827355 LOC104827473 LOC104827539 LOC104827562 LOC104827610 LOC104827686 LOC104827707 LOC104827757 TRNAA-AGC TRNAA-CGC
TRNAE-CUC TRNAF-GAA TRNAG-GCC TRNAK-UUU TRNAL-CAG TRNAM-CAU TRNAN-GUU TRNAQ-UUG TRNAS-GCU TRNAT-AGU

Product: MADS-box protein SVP-like
